Pathway: beta-Alanine metabolism - Sphingomonas morindae
KEGG pathway smor00410
Organism: Sphingomonas morindae (Prokaryotes > Bacteria > Alphaproteobacteria > Sphingomonas)
The steps and any description are KEGG's general ones. This genome's genes are matched to them by orthology.
Only part of this genome's gene assignments is listed here.
Class: Metabolism > Metabolism of other amino acids

Reactions:
* Propenoyl-CoA <=> 3-Hydroxypropionyl-CoA. 3-Hydroxypropionyl-CoA <=> Propenoyl-CoA + H2O (R03045, EC 4.2.1.17). Catalysed by enoyl-CoA hydratase: LHA26_10910.
* 3-Oxopropanoate => Acetyl-CoA. 3-Oxopropanoate + CoA + NAD+ <=> Acetyl-CoA + CO2 + NADH + H+ (R00705, EC 1.2.1.18, 1.2.1.27). Catalysed by malonate-semialdehyde dehydrogenase (acetylating) / methylmalonate-semialdehyde dehydrogenase: LHA26_10920.
* 3-Oxopropanoate => Acetyl-CoA. 3-Oxopropanoate + CoA + NADP+ <=> Acetyl-CoA + CO2 + NADPH + H+ (R00706, EC 1.2.1.18). Catalysed by malonate-semialdehyde dehydrogenase (acetylating) / methylmalonate-semialdehyde dehydrogenase: LHA26_10920.
* beta-Alanine => Pantothenate. ATP + (R)-Pantoate + beta-Alanine <=> AMP + Diphosphate + Pantothenate (R02473, EC 6.3.2.1). Catalysed by pantoate--beta-alanine ligase: panC (LHA26_10745).
